IMP biosynthesis via de novo pathway in Bifidobacterium [indicum] DSM 20214 = LMG 11587

Class: Purine metabolism. Proteins placed by automatic annotation (unreviewed entries).

Sub-pathway: 5-amino-1-(5-phospho-D-ribosyl)imidazole from N(2)-formyl-N(1)-(5-phospho-D-ribosyl)glycinamide
Step 2 of 2: phosphoribosylformylglycinamidine cyclo-ligase (EC 6.3.3.1). Genes: purM (BINDI_0941, A0A087VUR8)
  2-formamido-N(1)-(5-O-phospho-beta-D-ribosyl)acetamidine + ATP = 5-amino-1-(5-phospho-beta-D-ribosyl)imidazole + ADP + phosphate + H(+) [RHEA:23032]

Sub-pathway: 5-amino-1-(5-phospho-D-ribosyl)imidazole-4-carboxylate from 5-amino-1-(5-phospho-D-ribosyl)imidazole (N5-CAIR route)
Step 1 of 2: 5-(carboxyamino)imidazole ribonucleotide synthase (EC 6.3.4.18). Genes: purK (BINDI_0948, A0A087VV38)
  5-amino-1-(5-phospho-beta-D-ribosyl)imidazole + hydrogencarbonate + ATP = 5-carboxyamino-1-(5-phospho-D-ribosyl)imidazole + ADP + phosphate + 2 H(+) [RHEA:19317]
Step 2 of 2: 5-(carboxyamino)imidazole ribonucleotide mutase (EC 5.4.99.18). Genes: purE (BINDI_0949, A0A087VVA0)
  5-carboxyamino-1-(5-phospho-D-ribosyl)imidazole + H(+) = 5-amino-1-(5-phospho-D-ribosyl)imidazole-4-carboxylate [RHEA:13193]

Sub-pathway: 5-amino-1-(5-phospho-D-ribosyl)imidazole-4-carboxamide from 5-amino-1-(5-phospho-D-ribosyl)imidazole-4-carboxylate
Step 1 of 2: phosphoribosylaminoimidazolesuccinocarboxamide synthase (EC 6.3.2.6). Genes: purC (BINDI_0938, A0A087VV23)
  5-amino-1-(5-phospho-D-ribosyl)imidazole-4-carboxylate + L-aspartate + ATP = (2S)-2-[5-amino-1-(5-phospho-beta-D-ribosyl)imidazole-4-carboxamido]succinate + ADP + phosphate + 2 H(+) [RHEA:22628]

Sub-pathway: IMP from 5-formamido-1-(5-phospho-D-ribosyl)imidazole-4-carboxamide
Step 1 of 1: IMP cyclohydrolase (EC 3.5.4.10); phosphoribosylaminoimidazolecarboxamide formyltransferase (EC 2.1.2.3). Genes: purH (BINDI_0613, A0A087VU87)
  IMP + H2O = 5-formamido-1-(5-phospho-D-ribosyl)imidazole-4-carboxamide [RHEA:18445]
  (6R)-10-formyltetrahydrofolate + 5-amino-1-(5-phospho-beta-D-ribosyl)imidazole-4-carboxamide = 5-formamido-1-(5-phospho-D-ribosyl)imidazole-4-carboxamide + (6S)-5,6,7,8-tetrahydrofolate [RHEA:22192]

Sub-pathway: N(1)-(5-phospho-D-ribosyl)glycinamide from 5-phospho-alpha-D-ribose 1-diphosphate
Step 1 of 2: amidophosphoribosyltransferase (EC 2.4.2.14). Genes: purF (BINDI_0940, A0A087VV46)
  5-phospho-beta-D-ribosylamine + L-glutamate + diphosphate = 5-phospho-alpha-D-ribose 1-diphosphate + L-glutamine + H2O [RHEA:14905]
Step 2 of 2: phosphoribosylamine--glycine ligase (EC 6.3.4.13). Genes: purD (BINDI_0942, A0A087VV57)
  5-phospho-beta-D-ribosylamine + glycine + ATP = N(1)-(5-phospho-beta-D-ribosyl)glycinamide + ADP + phosphate + H(+) [RHEA:17453]
